RNA biosynthesis > RNA polymerase II-dependent transcription > RNA polymerase-II assembly and nuclear import > nuclear import factor (RIMA)
Selaginella moellendorffii, MapMan bin assignment (PLAZA 5.0)

Identifier: 15.3.1.2
Parent bin: RNA biosynthesis > RNA polymerase II-dependent transcription > RNA polymerase-II assembly and nuclear import

Genes assigned to this bin (1):
- SMO203G0090
